Organism: Polynucleobacter cosmopolitanus. Proteins placed by automatic annotation (unreviewed entries).

Member: 6-carboxytetrahydropterin synthase (EC 4.1.2.50). Genes: queD (AOC33_08890, A0A229FSR9)
  7,8-dihydroneopterin 3'-triphosphate + H2O = 6-carboxy-5,6,7,8-tetrahydropterin + triphosphate + acetaldehyde + 2 H(+) [RHEA:27966]
Member: 7-carboxy-7-deazaguanine synthase (EC 4.3.99.3). Genes: queE (AOC33_08885, A0A229FRF2)
  6-carboxy-5,6,7,8-tetrahydropterin + H(+) = 7-carboxy-7-carbaguanine + NH4(+) [RHEA:27974]
Member: 7-cyano-7-deazaguanine synthase (EC 6.3.4.20). Genes: queC (AOC33_03995, A0A229FWC0)
  7-carboxy-7-carbaguanine + NH4(+) + 2 ATP = 7-cyano-7-carbaguanine + 2 AMP + 2 diphosphate + 2 H(+) [RHEA:27982]

Pathway: 7-cyano-7-deazaguanine biosynthesis (purine metabolism) in Polynucleobacter cosmopolitanus.
